L-serine biosynthesis in Agrobacterium tumefaciens str. B6

Class: Amino-acid biosynthesis. Proteins placed by automatic annotation (unreviewed entries).

Sub-pathway: L-serine from 3-phospho-D-glycerate
Step 1 of 3: phosphoglycerate dehydrogenase (EC 1.1.1.95). Genes: serA (AGR4A_Lc40422, A0A822V7W8)
  (2R)-3-phosphoglycerate + NAD(+) = 3-phosphooxypyruvate + NADH + H(+) [RHEA:12641]
Step 2 of 3: phosphoserine transaminase (EC 2.6.1.52). Genes: serC (AGR4A_Lc40423, A0A822V2W9)
  O-phospho-L-serine + 2-oxoglutarate = 3-phosphooxypyruvate + L-glutamate [RHEA:14329]
Step 3 of 3: phosphoserine phosphatase (EC 3.1.3.3). Genes: serB (AGR4A_Cc190344, A0A822UYP3)
  O-phospho-D-serine + H2O = D-serine + phosphate [RHEA:24873]
  O-phospho-L-serine + H2O = L-serine + phosphate [RHEA:21208]
